Coenzyme metabolism > iron-sulfur cluster assembly machinery > plastidial SUF system > transfer phase
Miscanthus sinensis, MapMan bin assignment (PLAZA 5.0)

Identifier: 7.11.1.2
Parent bin: Coenzyme metabolism > iron-sulfur cluster assembly machinery > plastidial SUF system
Child terms with annotated genes: Coenzyme metabolism > iron-sulfur cluster assembly machinery > plastidial SUF system > transfer phase > scaffold protein (SUF-A) (2); Coenzyme metabolism > iron-sulfur cluster assembly machinery > plastidial SUF system > transfer phase > scaffold protein (NFU1/2/3) (8); Coenzyme metabolism > iron-sulfur cluster assembly machinery > plastidial SUF system > transfer phase > scaffold protein (HCF101) (2); Coenzyme metabolism > iron-sulfur cluster assembly machinery > plastidial SUF system > transfer phase > redox-dependent regulator (BolA4) (1); Coenzyme metabolism > iron-sulfur cluster assembly machinery > plastidial SUF system > transfer phase > redox-dependent regulator (BolA2) (2)

Coenzyme metabolism > iron-sulfur cluster assembly machinery > plastidial SUF system > transfer phase > scaffold protein (SUF-A) (2):
Misin18G037000, Misin19G033800

Coenzyme metabolism > iron-sulfur cluster assembly machinery > plastidial SUF system > transfer phase > scaffold protein (NFU1/2/3) (8):
- Misin18G245000
- Misin09G051800
- Misin01G374200
- Misin19G246600
- Misin14G060200
- Misin15G062300
- Misin10G049300
- Misin02G364200

Coenzyme metabolism > iron-sulfur cluster assembly machinery > plastidial SUF system > transfer phase > scaffold protein (HCF101) (2):
Misin11G007200, Misin12G016200

Coenzyme metabolism > iron-sulfur cluster assembly machinery > plastidial SUF system > transfer phase > redox-dependent regulator (BolA4) (1):
Misin19G141500

Coenzyme metabolism > iron-sulfur cluster assembly machinery > plastidial SUF system > transfer phase > redox-dependent regulator (BolA2) (2):
Misin06G325000, Misin05G324800
